DTTP biosynthesis in [Bacillus] enclensis

Class: Pyrimidine metabolism. Proteins placed by automatic annotation (unreviewed entries).

Member: thymidylate synthase (EC 2.1.1.45). Genes: thyA (GA0061094_0798, A0A1C3ZL57)
  dUMP + (6R)-5,10-methylene-5,6,7,8-tetrahydrofolate = 7,8-dihydrofolate + dTMP [RHEA:12104]
